SNARE interactions in vesicular transport - Arachis ipaensis
KEGG pathway aip04130
Organism: Arachis ipaensis (Eukaryotes > Plants > Eudicots > Pea family)
The steps and any description are KEGG's general ones. This genome's genes are matched to them by orthology.
Class: Genetic Information Processing > Folding, sorting and degradation

[Interactions and regulation (reference wiring, genes placed by orthology)]
YKT61/107630208 [YKT6] activates the complex of VTI1B group (VTI1B, 107635352 [VTI1], 107622456 [VTI1], 107623543 [VTI1]) + 107621954 [SYP5]/107607989 [SYP5].
107606187 [SFT1]/107609777 [SFT1] activates the complex of YKT61/107630208 [YKT6] + GOS12/107617901 [GOSR1]/107619159 [GOSR1] + SYP32/SYP31.
107609673 [BET1] group (107609673 [BET1], 107645256 [BET1], 107608349 [BET1], 107625073 [BET1], 107646907 [BET1], 110263706 [BET1], 107641886 [BET1]) activates the complex of SEC22/107616978 [SEC22] + 107608859 [GOSR2]/110265044 [GOSR2] + SYP32/SYP31.
SEC22/107616978 [SEC22] activates the complex of ATSEC20 + 107627011 [USE1] + SYP81.

[Genes]
107640140: syntaxin-112 [K08486]
107619988: syntaxin-125-like [K08486]
107621321: syntaxin-125-like [K08486]
107633630: syntaxin-124-like [K08486]
SYP111 (107622302): syntaxin-related protein KNOLLE [K08486]
107626327: LOW QUALITY PROTEIN: syntaxin-121-like [K08486]
107626331: syntaxin-121 [K08486]
107624199: syntaxin-121 [K08486]
107613738: syntaxin-132 isoform X1 [K08486]
107621251: syntaxin-132-like [K08486]
107619009: syntaxin-41 isoform X1 [K08489]
SYP32 (107613090): syntaxin-32 [K08490]
SYP31 (107608905): syntaxin-31 isoform X1 [K08490]
SYP81 (107644316): syntaxin-81 [K08492]
107635352: vesicle transport v-SNARE 13 [K08493]
VTI1B (107643649): vesicle transport v-SNARE 12 [K08493]
107622456: vesicle transport v-SNARE 11-like [K08493]
107623543: vesicle transport v-SNARE 13 [K08493]
107617901: Golgi SNAP receptor complex member 1-1 isoform X1 [K08495]
GOS12 (107625912): Golgi SNAP receptor complex member 1-2 [K08495]
107619159: Golgi SNAP receptor complex member 1-1 [K08495]
107608859: membrin-11 isoform X2 [K08496]
110265044: membrin-11-like [K08496]
ATSEC20 (107638785): vesicle transport protein SEC20 [K08497]
SYP61 (107609567): syntaxin-61 isoform X3 [K08500]
107621954: syntaxin-52 [K08503]
107607989: syntaxin-52 [K08503]
107609673: bet1-like SNARE 1-1 [K08504]
107645256: bet1-like SNARE 1-1 isoform X1 [K08504]
107608349: bet1-like SNARE 1-1 [K08504]
107625073: bet1-like SNARE 1-1 [K08504]
107646907: bet1-like SNARE 1-1 [K08504]
110263706: bet1-like SNARE 1-1 [K08504]
107641886: bet1-like SNARE 1-1 [K08504]
107606187: bet1-like protein At4g14600 [K08505]
107609777: bet1-like protein At4g14600 isoform X1 [K08505]
107610328: syntaxin-71-like [K08506]
107648644: syntaxin-71 [K08506]
107627011: uncharacterized protein LOC107627011 [K08507]
VAMP714 (107629339): vesicle-associated membrane protein 714 isoform X1 [K08515]
107620272: vesicle-associated membrane protein 711-like [K08515]
107608824: vesicle-associated membrane protein 711 [K08515]
107630208: VAMP-like protein YKT61 isoform X1 [K08516]
YKT61 (107641077): VAMP-like protein YKT61 [K08516]
107616978: 25.3 kDa vesicle transport protein isoform X1 [K08517]
SEC22 (107623453): 25.3 kDa vesicle transport protein [K08517]
